Organism: Oryza sativa Japonica Group
Source: MapMan bin assignment (MapMan store resource 541)

Genes assigned to this bin (2):
- LOC4338285 (E3 ubiquitin-protein ligase hel2)
- LOC4327105 (E3 ubiquitin-protein ligase hel2)

MapMan bin: Protein homeostasis > ubiquitin-proteasome system > ubiquitin-fold protein conjugation > ubiquitin conjugation (ubiquitylation) > ubiquitin-ligase E3 activities > RING-domain E3 ligase activities > E3 ubiquitin ligase (SR1)
Identifier: 19.2.2.1.4.3.15
Parent bin: Protein homeostasis > ubiquitin-proteasome system > ubiquitin-fold protein conjugation > ubiquitin conjugation (ubiquitylation) > ubiquitin-ligase E3 activities > RING-domain E3 ligase activities
